# Viral life cycle - HIV-1 - Nocardia nova
KEGG pathway nno03250
Organism: Nocardia nova (Prokaryotes > Bacteria > Actinomycetota > Nocardia)
Genes are placed on KEGG's reference pathway by orthology. The organism may not use every step.
Class: Genetic Information Processing > Information processing in viruses

Genes:
- NONO_c00310: peptidyl-prolyl cis-trans isomerase [K03767; EC 5.2.1.8]
